MapMan bin: Coenzyme metabolism > tetrapyrrol biosynthesis > chlorophyll metabolism > magnesium-chelatase complex > CHL-D component
Species: Cyanidioschyzon merolae
Database: MapMan bin assignment (Mercator4 X4, Ensembl Plants 39)
Identifier: 7.12.6.1.1
Parent bin: Coenzyme metabolism > tetrapyrrol biosynthesis > chlorophyll metabolism > magnesium-chelatase complex

Genes assigned to this bin (1):
- CYME_CMM270C (magnesium chelatase subunits I and D)
